Lipopolysaccharide Biosynthesis / Recycling in Thaumasiovibrio subtropicus C4V358
Subsystem of EMBL GEMs Thaumasiovibrio subtropicus C4V358, a genome-scale metabolic model of Thaumasiovibrio subtropicus C4V358. It holds 36 reactions and 35 genes.
The model file names no subsystems; reactions are grouped by the subsystem or pathway that their identifiers have in BiGG, VMH, KEGG or MetaCyc, so a group may be only a fragment of its pathway.

1. KDO(2)-lipid IV A transport via ABC system (periplasm to extracellular)
   ATP [cytosol] + H2O [cytosol] + KDO(2)-lipid IV(A) [periplasm] => ADP [cytosol] + H+ [cytosol] + Phosphate [cytosol] + KDO(2)-lipid IV(A) [extracellular space]
   Genes: WP_087016672.1 and WP_087016673.1 and WP_087016675.1 and WP_087018818.1 and WP_087018820.1

2. 3-deoxy -D-manno-octulosonic -acid 8-phosphate synthase, EC 2.5.1.55
   D-Arabinose 5-phosphate + H2O + Phosphoenolpyruvate => 3-Deoxy-D-manno-octulosonate 8-phosphate + Phosphate  (cytosol)
   Genes: WP_087019344.1

3. 3-deoxy-manno-octulosonate-8-phosphatase, EC 3.1.3.45
   H2O + 3-Deoxy-D-manno-octulosonate 8-phosphate => 3-Deoxy-D-manno-2-octulosonate + Phosphate  (cytosol)
   Genes: WP_087016670.1

4. 3-deoxy-manno-octulosonate cytidylyltransferase, EC 2.7.7.38
   CTP + 3-Deoxy-D-manno-2-octulosonate => CMP-3-deoxy-D-manno-octulosonate + Diphosphate  (cytosol)
   Genes: WP_087017350.1

5. 3-deoxy-D-manno-octulosonic acid transferase, EC 2.4.99.12
   CMP-3-deoxy-D-manno-octulosonate + 2,3,2'3'-Tetrakis(beta-hydroxymyristoyl)-D-glucosaminyl-1,6-beta-D-glucosamine 1,4'-bisphosphate => CMP + H+ + KDO-lipid IV(A)  (cytosol)
   Genes: WP_087023405.1

6. 3-deoxy-D-manno-octulosonic acid transferase, EC 2.4.99.13
   CMP-3-deoxy-D-manno-octulosonate + KDO-lipid IV(A) => CMP + H+ + KDO(2)-lipid IV(A)  (cytosol)
   Genes: WP_087023405.1

7. Endotoxin Synthesis (lauroyl transferase), EC 2.3.1.241
   Dodecanoyl-ACP (n-C12:0ACP) + KDO(2)-lipid IV(A) => Acyl carrier protein + KDO(2)-lipid IV(A) with laurate  (cytosol)
   Genes: WP_087018878.1

8. UDP-N-acetylglucosamine acyltransferase, EC 2.3.1.129
   (R)-3-Hydroxytetradecanoyl-[acyl-carrier protein] + UDP-N-acetyl-D-glucosamine <=> Acyl carrier protein + UDP-3-O-(3-hydroxytetradecanoyl)-N-acetylglucosamine  (cytosol)
   Genes: WP_087022922.1 or (WP_002541727.1 and WP_087022922.1)

9. UDP-3-O-acetylglucosamine deacetylase, EC 3.5.1.108
   H2O + UDP-3-O-(3-hydroxytetradecanoyl)-N-acetylglucosamine => Acetate + UDP-3-O-(3-hydroxytetradecanoyl)-D-glucosamine  (cytosol)
   Genes: WP_087016597.1

10. UDP-3-O-(3-hydroxymyristoyl)glucosamine acyltransferase, EC 2.3.1.191
   (R)-3-Hydroxytetradecanoyl-[acyl-carrier protein] + UDP-3-O-(3-hydroxytetradecanoyl)-D-glucosamine => Acyl carrier protein + H+ + UDP-2,3-bis(3-hydroxytetradecanoyl)glucosamine  (cytosol)
   Genes: WP_087022917.1

11. Lipid A disaccaride synthase, EC 2.4.1.182
   2,3-Bis(3-hydroxytetradecanoyl)-beta-D-glucosaminyl 1-phosphate + UDP-2,3-bis(3-hydroxytetradecanoyl)glucosamine => H+ + Lipid A Disaccharide + UDP  (cytosol)
   Genes: WP_087022923.1

12. Tetraacyldisaccharide 4'kinase, EC 2.7.1.130
   ATP + Lipid A Disaccharide => ADP + H+ + 2,3,2'3'-Tetrakis(beta-hydroxymyristoyl)-D-glucosaminyl-1,6-beta-D-glucosamine 1,4'-bisphosphate  (cytosol)
   Genes: WP_087017346.1

13. UDP-sugar hydrolase, EC 3.6.1.54
   H2O + UDP-2,3-bis(3-hydroxytetradecanoyl)glucosamine => 2 H+ + 2,3-Bis(3-hydroxytetradecanoyl)-beta-D-glucosaminyl 1-phosphate + UMP  (cytosol)
   Genes: WP_087019335.1 or WP_087025479.1 or WP_087026020.1

14. Endotoxin Synthesis (myristoyl transferase), EC 2.3.1.243
   KDO(2)-lipid IV(A) with laurate + Myristoyl-ACP (n-C14:0ACP) => Acyl carrier protein + KDO(2)-lipid (A)  (cytosol)
   Genes: WP_087023414.1

15. Heptosyltransferase I (LPS core synthesis), EC 2.4
   ADP-L-glycero-D-manno-heptose + KDO(2)-lipid (A) => ADP + H+ + Heptosyl-kdo2-lipidA  (cytosol)

16. Heptosyltransferase II (LPS core synthesis), EC 2
   ADP-L-glycero-D-manno-heptose + Heptosyl-kdo2-lipidA => ADP + H+ + Heptosyl-heptosyl-kdo2-lipidA  (cytosol)
   Genes: WP_087023403.1 or WP_087023502.1

17. Glucosyltransferase (LPS core synthesis) (glucosyl-(1->4Hep1)-heptosyl-(1->3)-heptosyl-(1->5)-kdo2-lipidA)
   Heptosyl-heptosyl-kdo2-lipidA + UDPglucose => H+ + UDP + Glucosyl-heptosyl-heptosyl-kdo2-lipidA  (cytosol)

18. Heptosyltransferase (LPS core synthesis) (heptosyl-(1->3Hep2)-glucosyl-(1->4Hep1)-heptosyl-(1->3)-heptosyl-(1->5)-kdo2-lipidA)
   ADP-L-glycero-D-manno-heptose + Glucosyl-heptosyl-heptosyl-kdo2-lipidA => ADP + H+ + Heptosyl-glucosyl-heptosyl-heptosyl-kdo2-lipidA  (cytosol)
   Genes: WP_087023408.1

19. Geobacter metallireucens modelified lipid A transport via ABC system (periplasm)
   ATP [cytosol] + H2O [cytosol] + Heptosyl-glucosyl-heptosyl-heptosyl-kdo2-lipidA [cytosol] => ADP [cytosol] + H+ [cytosol] + Phosphate [cytosol] + Heptosyl-glucosyl-heptosyl-heptosyl-kdo2-lipidA [periplasm]
   Genes: WP_087023111.1

20. 4-amino-4-deoxy-L-arabinotransferase (LPS lipid A modification, periplasmic face of membrane))
   Undecaprenyl phosphate-4-amino-4-deoxy-L-arabinose + Heptosyl-glucosyl-heptosyl-heptosyl-kdo2-lipidA => Undecaprenyl phosphate + 4-Amino-4-deoxy-L-arabinose modified core oligosaccharide lipid A (G. metallireducens, variant 1)  (periplasm)

21. G. metallireducens core lipid A transport via ABC system (periplasm to extracellular)
   ATP [cytosol] + H2O [cytosol] + 4-Amino-4-deoxy-L-arabinose modified core oligosaccharide lipid A (G. metallireducens, variant 1) [periplasm] => ADP [cytosol] + H+ [cytosol] + Phosphate [cytosol] + 4-Amino-4-deoxy-L-arabinose modified core oligosaccharide lipid A (G. metallireducens, variant 1) [extracellular space]

22. Undecaprenyl phosphate transport (cytoplasm to periplasm)
   Undecaprenyl phosphate [periplasm] => Undecaprenyl phosphate [cytosol]

23. Lipid A transport via ABC system (periplasm)
   ATP [cytosol] + H2O [cytosol] + KDO(2)-lipid (A) [cytosol] => ADP [cytosol] + H+ [cytosol] + Phosphate [cytosol] + KDO(2)-lipid (A) [periplasm]
   Genes: WP_087017344.1 or WP_087023111.1

24. Lipid A transport via ABC system (periplasm to extracellular)
   ATP [cytosol] + H2O [cytosol] + KDO(2)-lipid (A) [periplasm] => ADP [cytosol] + H+ [cytosol] + Phosphate [cytosol] + KDO(2)-lipid (A) [extracellular space]
   Genes: WP_087016672.1 and WP_087016673.1 and WP_087016675.1 and WP_087018818.1 and WP_087018820.1

25. Endotoxin Synthesis (palmitoleoyl ACP)
   Cis-hexadec-9-enoyl-[acyl-carrier protein] (n-C16:1) + KDO(2)-lipid IV(A) => Acyl carrier protein + KDO(2)-lipid IV(A) with palmitoleoyl  (cytosol)

26. Endotoxin Synthesis (myristoyl transferase)
   KDO(2)-lipid IV(A) with palmitoleoyl + Myristoyl-ACP (n-C14:0ACP) => Acyl carrier protein + Cold adapted KDO(2)-lipid (A)  (cytosol)
   Genes: WP_087023414.1

27. Lipid (cold) A transport via ABC system (periplasm)
   ATP [cytosol] + H2O [cytosol] + Cold adapted KDO(2)-lipid (A) [cytosol] => ADP [cytosol] + H+ [cytosol] + Phosphate [cytosol] + Cold adapted KDO(2)-lipid (A) [periplasm]
   Genes: WP_087017344.1

28. Cold lipid A transport via ABC system (periplasm to extracellular)
   ATP [cytosol] + H2O [cytosol] + Cold adapted KDO(2)-lipid (A) [periplasm] => ADP [cytosol] + H+ [cytosol] + Phosphate [cytosol] + Cold adapted KDO(2)-lipid (A) [extracellular space]
   Genes: WP_087016672.1 and WP_087016673.1 and WP_087016675.1 and WP_087018818.1 and WP_087018820.1

29. Sedoheptulose 7-phosphate isomerase, EC 5.3.1.28
   Sedoheptulose 7-phosphate => D-Glycero-D-manno-heptose 7-phosphate  (cytosol)
   Genes: WP_087016626.1 or WP_087019468.1 or WP_087024082.1

30. D-glycero-D-manno-heptose 7-phosphate kinase
   ATP + D-Glycero-D-manno-heptose 7-phosphate => ADP + D-Glycero-D-manno-heptose 1,7-bisphosphate + H+  (cytosol)
   Genes: WP_087018876.1

31. D-glycero-D-manno-heptose 1,7-bisphosphate phosphatase
   D-Glycero-D-manno-heptose 1,7-bisphosphate + H2O => D-Glycero-D-manno-heptose 1-phosphate + Phosphate  (cytosol)
   Genes: WP_087019183.1 or WP_087026091.1

32. D-glycero-D-manno-hepose 1-phosphate adenyltransferase, EC 2.7.7.70
   ATP + D-Glycero-D-manno-heptose 1-phosphate + H+ => ADP-D-glycero-D-manno-heptose + Diphosphate  (cytosol)
   Genes: WP_087018876.1

33. ADP-D-glycero-D-manno-heptose epimerase, EC 5.1.3.20
   ADP-D-glycero-D-manno-heptose => ADP-L-glycero-D-manno-heptose  (cytosol)
   Genes: WP_087023416.1

34. UDP-glucuronate C-4'' decarboxylase, EC 1.1.1.305
   NAD+ + UDP-D-glucuronate => CO2 + NADH + UDP-4-keto-pyranose  (cytosol)
   Genes: WP_087020399.1 or WP_087020402.1

35. UDP-4''-ketopentose:UDP-4-amino-4-deoxy-L-arabinose aminotransferase, EC 2.6.1.87
   L-Glutamate + UDP-4-keto-pyranose <=> 2-Oxoglutarate + Uridine 5''-diphospho-{beta}-4-deoxy-4-amino-L-arabinose  (cytosol)
   Genes: WP_087020390.1

36. Transport (cytoplasm to periplasm)
   Undecaprenyl phosphate-4-amino-4-deoxy-L-arabinose [cytosol] => Undecaprenyl phosphate-4-amino-4-deoxy-L-arabinose [periplasm]

Genes: WP_087023416.1, WP_087016672.1, WP_087016673.1, WP_087016675.1, WP_087018818.1, WP_087018820.1, WP_087018878.1, WP_087023414.1, WP_087023111.1, WP_087018876.1, WP_087019183.1, WP_087026091.1, WP_087023403.1, WP_087023502.1, WP_087023408.1, WP_087017350.1, WP_087016670.1, WP_087019344.1, WP_087017344.1, WP_087022923.1, WP_087023405.1, WP_087016626.1, WP_087019468.1, WP_087024082.1, WP_087017346.1, WP_087022917.1, WP_087022922.1, WP_002541727.1, WP_087020399.1, WP_087020402.1, WP_087020390.1, WP_087016597.1, WP_087019335.1, WP_087025479.1, WP_087026020.1